A KEGG organism pathway
Organism: Corynebacterium matruchotii (Prokaryotes > Bacteria > Actinomycetota > Corynebacterium)
Genes are placed on KEGG's reference pathway by orthology. The organism may not use every step.
Only part of this genome's gene assignments is listed here.

## Reactions
  L-Methionine => S-Adenosyl-L-methionine. Orthophosphate + Diphosphate + S-Adenosyl-L-methionine <=> ATP + L-Methionine + H2O (R00177, EC 2.5.1.6). Catalysed by S-adenosylmethionine synthetase: HBA49_00715.
  3-Dehydroshikimate => 3,5-Dehydroshikimate. 3-Dehydroshikimate + NADP+ <=> 3,5-Dehydroshikimate + NADPH + H+ (R12885, EC 1.1.1.25). Catalysed by shikimate dehydrogenase: HBA49_11615.

The pathway described above: Biosynthesis of various plant secondary metabolites - Corynebacterium matruchotii
KEGG pathway cmat00999
Class: Metabolism > Biosynthesis of other secondary metabolites
